# Tryptophan metabolism - Jannaschia sp. CCS1
KEGG pathway jan00380
Organism: Jannaschia sp. CCS1 (Prokaryotes > Bacteria > Alphaproteobacteria > Jannaschia)
The steps and any description are KEGG's general ones. This genome's genes are matched to them by orthology.
Class: Metabolism > Amino acid metabolism

Tryptophan metabolism, tryptophan => kynurenine => 2-aminomuconate (module M00038, partly present):
1. L-Tryptophan => L-Formylkynurenine. L-Tryptophan + Oxygen <=> L-Formylkynurenine (R00678, EC 1.13.11.11). Catalysed by tryptophan 2,3-dioxygenase: Jann_2084.
2. L-Formylkynurenine => L-Kynurenine. L-Formylkynurenine + H2O <=> Formate + L-Kynurenine (R01959, EC 3.5.1.9). Catalysed by arylformamidase: Jann_0258.
3. L-Kynurenine => 3-Hydroxy-L-kynurenine. Reaction R01960. No gene is listed for this step.
4. 3-Hydroxy-L-kynurenine => 3-Hydroxyanthranilate. 3-Hydroxy-L-kynurenine + H2O <=> 3-Hydroxyanthranilate + L-Alanine (R02668, EC 3.7.1.3). Catalysed by kynureninase: Jann_2085.
5. 3-Hydroxyanthranilate => 2-Amino-3-carboxymuconate semialdehyde. 3-Hydroxyanthranilate + Oxygen <=> 2-Amino-3-carboxymuconate semialdehyde (R02665, EC 1.13.11.6). Catalysed by 3-hydroxyanthranilate 3,4-dioxygenase: Jann_1447.
6. 2-Amino-3-carboxymuconate semialdehyde => 2-Aminomuconate semialdehyde. 2-Amino-3-carboxymuconate semialdehyde <=> 2-Aminomuconate semialdehyde + CO2 (R04323, EC 4.1.1.45). Catalysed by aminocarboxymuconate-semialdehyde decarboxylase: Jann_2274.
7. 2-Aminomuconate semialdehyde => 2-Aminomuconate. 2-Aminomuconate semialdehyde + NAD+ + H2O <=> 2-Aminomuconate + H+ + NADH (R03889, EC 1.2.1.32). Catalysed by aminomuconate-semialdehyde/2-hydroxymuconate-6-semialdehyde dehydrogenase: Jann_3775.

Further reactions:
5-Hydroxy-L-tryptophan => Serotonin. 5-Hydroxy-L-tryptophan <=> Serotonin + CO2 (R02701, EC 4.1.1.28). Catalysed by aromatic-L-amino-acid/L-tryptophan decarboxylase: Jann_3501.
L-Tryptophan => Tryptamine. L-Tryptophan <=> Tryptamine + CO2 (R00685, EC 4.1.1.105, 4.1.1.28). Catalysed by aromatic-L-amino-acid/L-tryptophan decarboxylase: Jann_3501.
3-Hydroxyanthranilate => Cinnavalininate. 2 3-Hydroxyanthranilate + 4 Oxygen <=> Cinnavalininate + 2 Superoxide + 2 Hydrogen peroxide + 2 H+ (R02670, EC 1.11.1.21). Catalysed by catalase-peroxidase: Jann_1586.
Indole-3-acetaldehyde => Indole-3-acetate. Indole-3-acetaldehyde + NAD+ + H2O <=> Indole-3-acetate + NADH + H+ (R02678, EC 1.2.1.3). Catalysed by aldehyde dehydrogenase (NAD+): Jann_0776, Jann_0786, Jann_4025.
(Indol-3-yl)acetamide => Indole-3-acetate. (Indol-3-yl)acetamide + H2O <=> Indole-3-acetate + Ammonia (R03096, EC 3.5.1.4, 3.5.1.-). Catalysed by amidase: Jann_1304, Jann_2532; indoleacetamide hydrolase: Jann_3977.
3-Indoleacetonitrile => Indole-3-acetate. 3-Indoleacetonitrile + 2 H2O <=> Indole-3-acetate + Ammonia (R03093, EC 3.5.5.1). Catalysed by nitrilase: Jann_3735.
L-Formylkynurenine => Formylanthranilate. L-Formylkynurenine + H2O <=> Formylanthranilate + L-Alanine (R03936, EC 3.7.1.3). Catalysed by kynureninase: Jann_2085.
L-Kynurenine => Anthranilate. L-Kynurenine + H2O <=> Anthranilate + L-Alanine (R00987, EC 3.7.1.3). Catalysed by kynureninase: Jann_2085.
2-Oxoadipate => Glutaryl-CoA. 2-Oxoadipate + CoA + NAD+ <=> Glutaryl-CoA + CO2 + NADH + H+ (R01933, EC 1.2.1.-). Catalysed by dihydrolipoyl dehydrogenase: Jann_0837, Jann_1720; 2-oxoglutarate dehydrogenase E2 component (dihydrolipoamide succinyltransferase): Jann_0832.
Glutaryl-CoA => Crotonoyl-CoA. Glutaryl-CoA + Electron-transferring flavoprotein <=> Crotonoyl-CoA + Reduced electron-transferring flavoprotein + CO2 (R02488, EC 1.3.8.6). Catalysed by glutaryl-CoA dehydrogenase: Jann_2813, Jann_3069.
Crotonoyl-CoA => (S)-3-Hydroxybutanoyl-CoA. (S)-3-Hydroxybutanoyl-CoA <=> Crotonoyl-CoA + H2O (R03026, EC 4.2.1.17). Catalysed by 3-hydroxyacyl-CoA dehydrogenase / enoyl-CoA hydratase / 3-hydroxybutyryl-CoA epimerase: Jann_2977.
(S)-3-Hydroxybutanoyl-CoA => Acetoacetyl-CoA. (S)-3-Hydroxybutanoyl-CoA + NAD+ <=> Acetoacetyl-CoA + NADH + H+ (R01975, EC 1.1.1.35). Catalysed by 3-hydroxyacyl-CoA dehydrogenase / enoyl-CoA hydratase / 3-hydroxybutyryl-CoA epimerase: Jann_2977.
Acetoacetyl-CoA => Acetyl-CoA. 2 Acetyl-CoA <=> CoA + Acetoacetyl-CoA (R00238, EC 2.3.1.9). Catalysed by acetyl-CoA C-acetyltransferase: Jann_0262, Jann_0493, Jann_2975, Jann_4050.
5-Hydroxykynurenine => 5-Hydroxykynurenamine. 5-Hydroxykynurenamine + CO2 <=> 5-Hydroxykynurenine (R04909, EC 4.1.1.28). Catalysed by aromatic-L-amino-acid/L-tryptophan decarboxylase: Jann_3501.
5-Hydroxyindoleacetaldehyde => 5-Hydroxyindoleacetate. 5-Hydroxyindoleacetaldehyde + NAD+ + H2O <=> 5-Hydroxyindoleacetate + H+ + NADH (R04903, EC 1.2.1.3). Catalysed by aldehyde dehydrogenase (NAD+): Jann_0776, Jann_0786, Jann_4025.

Compounds on the reference map, across all species:
Acetyl-CoA; L-Tryptophan; Anthranilate; 2-Oxoadipate; L-Kynurenine; Indolepyruvate; Acetoacetyl-CoA; Tryptamine; Indole; Glutaryl-CoA; 3-Hydroxyanthranilate; Indole-3-acetaldehyde; 5-Hydroxy-L-tryptophan; Serotonin; Crotonoyl-CoA; Indole-3-acetate; Indole-3-ethanol; N-Acetylserotonin; 7,8-Dihydroxykynurenate; (S)-3-Hydroxybutanoyl-CoA; 7,8-Dihydro-7,8-dihydroxykynurenate; 4-(2-Aminophenyl)-2,4-dioxobutanoate; Melatonin; 4-Hydroxy-2-quinolinecarboxylic acid; 2-Aminophenol; 2-Aminophenoxazin-3-one; N-Acetylisatin; 2-Aminomuconate; N-Acetylindoxyl; Xanthurenic acid; (Indol-3-yl)acetamide; L-Formylkynurenine; 2,3-Dihydroxyindole; Indole-3-acetaldehyde oxime; 3-Indoleacetonitrile; 3-Hydroxy-L-kynurenine; (Indol-3-yl)glycolaldehyde; gamma-Oxalocrotonate; 2-Formylaminobenzaldehyde; Quinolinate; 2-Aminomuconate semialdehyde; 2-Amino-3-carboxymuconate semialdehyde; 5-Hydroxyindoleacetaldehyde; 5-Hydroxyindoleacetate; 3-Hydroxykynurenamine; 4,8-Dihydroxyquinoline; 5-Hydroxykynurenamine; 4,6-Dihydroxyquinoline; Cinnavalininate; 5-(3'-Carboxy-3'-oxopropenyl)-4,6-dihydroxypicolinate; Formyl-N-acetyl-5-methoxykynurenamine; 6-Hydroxymelatonin; 3-Methylindolepyruvate; 4-(2-Amino-3-hydroxyphenyl)-2,4-dioxobutanoate; 5-Hydroxyindolepyruvate; Formyl-5-hydroxykynurenamine; 5-Hydroxy-N-formylkynurenine; 5-Hydroxykynurenine; 4-(2-Amino-5-hydroxyphenyl)-2,4-dioxobutanoate; Formylanthranilate; 5-(2'-Formylethyl)-4,6-dihydroxypicolinate; 5-(2'-Carboxyethyl)-4,6-dihydroxypicolinate; 5-(3'-Carboxy-3'-oxopropyl)-4,6-dihydroxypicolinate; Indoxyl; 5-Methoxytryptamine; 5-Methoxyindoleacetate; 6-Hydroxykynurenate; 8-Methoxykynurenate; 3-Methoxyanthranilate; 5-Hydroxyindoleacetylglycine; 3-Methyldioxyindole; 2-Formaminobenzoylacetate; Glucobrassicin; N-Methylserotonin; N-Methyltryptamine; Skatole; Picolinic acid; Indolylmethylthiohydroximate; Indolylmethyl-desulfoglucosinolate; S-(Indolylmethylthiohydroximoyl)-L-cysteine; N-Hydroxyl-tryptamine; (R)-(Indol-3-yl)lactate; 2-Oxoindole-3-acetate

Related pathways:
Glycolysis / Gluconeogenesis; Benzoate degradation; Phenylalanine, tyrosine and tryptophan biosynthesis; Aminobenzoate degradation; Nicotinate and nicotinamide metabolism
